A KEGG organism pathway
Organism: Aerococcus tenax (Prokaryotes > Bacteria > Bacilli > Aerococcus)
The steps and any description are KEGG's general ones. This genome's genes are matched to them by orthology.

## Genes
- rpoB (DBT50_0001180): DNA-directed RNA polymerase subunit beta [K03043; EC 2.7.7.6]
- DBT50_0000535: DNA-directed RNA polymerase subunit alpha [K03040; EC 2.7.7.6]
- rpoZ (DBT50_008420): DNA-directed RNA polymerase subunit omega [K03060; EC 2.7.7.6]
- rpoE (DBT50_0000960): DNA-directed RNA polymerase subunit delta [K03048]

Name of this pathway: RNA polymerase - Aerococcus tenax
KEGG pathway atj03020
Class: Genetic Information Processing > Transcription
